Organism: Oryza punctata

Inferred computationally, by protein orthology, from the curated rice pathway; names of forms and residue numbers follow that pathway's proteins.

Steps in order:

Step 1. Methionine adenosyltransferase
Equation: L-Met + ATP + H2O => AdoMet + Pi + PPi
Takes place in: cytosol
Catalyst: S-adenosylmethionine synthetases, methionine adenosyltransferase activity (EC 2.5.1.6)
Where:
  L-Met = L-methionine zwitterion
  AdoMet = S-adenosyl-L-methionine zwitterion
  S-adenosylmethionine synthetases = any of OPUNC05G02320, OPUNC01G13300, OPUNC01G11970
Follows, from another pathway: 5-methyltetrahydropteroyltriglutamate--homocysteine S-methyltransferase
Next: step 2

Step 2. 1-aminocyclopropane-1-carboxylate synthase
Equation: AdoMet => 5'-methylthioadenosine + 1-aminocyclopropane-1-carboxylate
Takes place in: cytosol
Catalyst: aminocyclopropane carboxylate synthetase, 1-aminocyclopropane-1-carboxylate synthase activity (EC 4.4.1.14)
Where:
  5'-methylthioadenosine = 5'-S-methyl-5'-thioadenosine
  1-aminocyclopropane-1-carboxylate = 1-aminocyclopropanecarboxylic acid
  aminocyclopropane carboxylate synthetase = any of Homologues of aminocyclopropane carboxylate synthase (LOC_OS04G48850.1), OPUNC01G05760, OPUNC05G05750, OPUNC05G09920, OPUNC03G29880
  Homologues of aminocyclopropane carboxylate synthase (LOC_OS04G48850.1) = any of OPUNC04G20240
Next: step 3
Leads on, in another pathway, to: Methylthioadenosine nucleosidase

Step 3. 1-aminocyclopropane-1-carboxylate oxidase
Equation: 1-aminocyclopropane-1-carboxylate + AscH- + O2 => CO2 + H2O + L-dehydro-ascorbate + ethylene + HCN
Takes place in: cytosol
Catalyst: OPUNC09G10810, 1-aminocyclopropane-1-carboxylate oxidase activity (EC 1.14.17.4)
Where:
  AscH- = L-ascorbate
  ethylene = ethene
  HCN = hydrogen cyanide

Participating genes (9): OPUNC01G05760, OPUNC01G11970, OPUNC01G13300, OPUNC03G29880, OPUNC04G20240, OPUNC05G02320, OPUNC05G05750, OPUNC05G09920, OPUNC09G10810

These steps make up the pathway: Ethylene biosynthesis from methionine
Plant Reactome R-OPU-1119334; GO: ethylene biosynthetic process (GO:0009693)

Parent pathway: Ethylene biosynthesis and signaling